CTP biosynthesis via salvage pathway in Gymnodraco acuticeps

Class: Pyrimidine metabolism. Proteins placed by automatic annotation (unreviewed entries).

Sub-pathway: CTP from cytidine
Step 1 of 3: uridine/cytidine kinase (EC 2.7.1.48). Genes: si:ch211-243j20.2 (A0A6P8T008), uckl1b (A0A6P8U939), uck2a (A0A6P8VLR3)
  uridine + ATP = UMP + ADP + H(+) [RHEA:16825]
  cytidine + ATP = CMP + ADP + H(+) [RHEA:24674]
Step 1 of 3: uridine/cytidine kinase (EC 2.7.1.48). Genes: si:ch211-243j20.2 (A0A6P8SZ96), uckl1b (A0A6P8TH91), uck2b (A0A6P8V171), uck1 (A0A6P8WZ28)
  cytidine + ATP = CMP + ADP + H(+) [RHEA:24674]
  uridine + ATP = UMP + ADP + H(+) [RHEA:16825]
